# Fatty acid elongation - Sphingobacterium multivorum
KEGG pathway smui00062
Organism: Sphingobacterium multivorum (Prokaryotes > Bacteria > Bacteroidota > Sphingobacterium)
Projected from a reference pathway through KEGG orthologs, so not all of it need apply to this organism.
Class: Metabolism > Lipid metabolism

Reactions
* 3-Oxoacyl-CoA <=> (3S)-3-Hydroxyacyl-CoA. (3S)-3-Hydroxyacyl-CoA + NAD+ <=> 3-Oxoacyl-CoA + NADH + H+ (R01778, EC 1.1.1.35). Catalysed by 3-hydroxyacyl-CoA dehydrogenase: I6J00_11000.
* 3-Oxohexanoyl-CoA <=> (S)-Hydroxyhexanoyl-CoA. (S)-Hydroxyhexanoyl-CoA + NAD+ <=> 3-Oxohexanoyl-CoA + NADH + H+ (R04748, EC 1.1.1.35). Catalysed by 3-hydroxyacyl-CoA dehydrogenase: I6J00_11000.
* 3-Oxooctanoyl-CoA <=> (S)-3-Hydroxyoctanoyl-CoA. (S)-3-Hydroxyoctanoyl-CoA + NAD+ <=> 3-Oxooctanoyl-CoA + NADH + H+ (R04745, EC 1.1.1.35). Catalysed by 3-hydroxyacyl-CoA dehydrogenase: I6J00_11000.
* 3-Oxodecanoyl-CoA <=> (S)-Hydroxydecanoyl-CoA. (S)-Hydroxydecanoyl-CoA + NAD+ <=> 3-Oxodecanoyl-CoA + NADH + H+ (R04743, EC 1.1.1.35). Catalysed by 3-hydroxyacyl-CoA dehydrogenase: I6J00_11000.
* 3-Oxododecanoyl-CoA <=> (S)-3-Hydroxydodecanoyl-CoA. (S)-3-Hydroxydodecanoyl-CoA + NAD+ <=> 3-Oxododecanoyl-CoA + NADH + H+ (R04741, EC 1.1.1.35). Catalysed by 3-hydroxyacyl-CoA dehydrogenase: I6J00_11000.
* 3-Oxotetradecanoyl-CoA <=> (S)-3-Hydroxytetradecanoyl-CoA. (S)-3-Hydroxytetradecanoyl-CoA + NAD+ <=> 3-Oxotetradecanoyl-CoA + NADH (R04739, EC 1.1.1.35). Catalysed by 3-hydroxyacyl-CoA dehydrogenase: I6J00_11000.
* 3-Oxopalmitoyl-CoA <=> (S)-3-Hydroxyhexadecanoyl-CoA. (S)-3-Hydroxyhexadecanoyl-CoA + NAD+ <=> 3-Oxopalmitoyl-CoA + NADH + H+ (R04737, EC 1.1.1.35). Catalysed by 3-hydroxyacyl-CoA dehydrogenase: I6J00_11000.
